Malonyl-CoA biosynthesis in Leeuwenhoekiella nanhaiensis

Class: Lipid metabolism. Proteins placed by automatic annotation (unreviewed entries).

Sub-pathway: malonyl-CoA from acetyl-CoA
Step 1 of 1: biotin carboxylase (EC 6.3.4.14). Genes: accC (CJ305_00305, A0A2G1VVA5)
  N(6)-biotinyl-L-lysyl-[protein] + hydrogencarbonate + ATP = N(6)-carboxybiotinyl-L-lysyl-[protein] + ADP + phosphate + H(+) [RHEA:13501]
Step 1 of 1: acetyl-CoA carboxytransferase (EC 2.1.3.15). Genes: accD (CJ305_10055, A0A2G1VRA6), accA (CJ305_10325, A0A2G1VRU5)
  N(6)-carboxybiotinyl-L-lysyl-[protein] + acetyl-CoA = N(6)-biotinyl-L-lysyl-[protein] + malonyl-CoA [RHEA:54728]
